LPS core biosynthesis in Halovulum dunhuangense

Class: Bacterial outer membrane biogenesis. Proteins placed by automatic annotation (unreviewed entries).

Member: lipid IVA 3-deoxy-D-manno-octulosonic acid transferase (EC 2.4.99.12). Genes: HMH01_01520 (A0A849KVJ8)
  lipid IVA (E. coli) + CMP-3-deoxy-beta-D-manno-octulosonate = alpha-Kdo-(2->6)-lipid IVA (E. coli) + CMP + H(+) [RHEA:28066]
